Phospholipid metabolism in [Bacteroides] pectinophilus ATCC 43243

Class: Lipid metabolism. Proteins placed by automatic annotation (unreviewed entries).

Member: phosphate acyltransferase (EC 2.3.1.274). Genes: plsX (BACPEC_00301, B7ANP7)
  a fatty acyl-[ACP] + phosphate = an acyl phosphate + holo-[ACP] [RHEA:42292]
